Gut microbiome atlas model msp_0737: Valine, leucine and isoleucine degradation
Organism: unclassified Clostridiales Family XIII. Incertae Sedis (metagenomic species pangenome msp_0737)
5 reactions.
The model file names no subsystems; reactions are grouped by the subsystem or pathway that their identifiers have in BiGG, VMH, KEGG or MetaCyc, so a group may be only a fragment of its pathway.

- 2-Oxoglutarate + L-Leucine <=> L-Glutamate + 4MOP in the cytosol. L-Leucine:2-oxoglutarate aminotransferase (EC 2.6.1.42, 2.6.1.6, 2.6.1.67), no gene assigned.
- 2-Oxoglutarate + L-Valine <=> L-Glutamate + 3-Methyl-2-oxobutanoate in the cytosol. L-Valine:2-oxoglutarate aminotransferase (EC 2.6.1.42, 2.6.1.6), no gene assigned.
- 2-Oxoglutarate + L-Isoleucine <=> L-Glutamate + 3MOP in the cytosol. L-Isoleucine:2-oxoglutarate aminotransferase (EC 2.6.1.42), no gene assigned.
- ATP + Propionyl-CoA + H2CO3 => ADP + Phosphate + H+ + D-methylmalonyl-CoA in the cytosol. Propanoyl-CoA:carbon-dioxide ligase (ADP-forming) (EC 6.4.1.3), no gene assigned.
- H2O + NAD + 3-Oxo-2-methylpropanoate => NADH + 2 H+ + Methylmalonate in the cytosol. (S)-Methylmalonate semialdehyde:NAD+ oxidoreductase (EC 1.2.1.3), no gene assigned.